UDP-alpha-D-xylose biosynthesis in Fusarium mexicanum

Class: Nucleotide-sugar biosynthesis. Proteins placed by automatic annotation (unreviewed entries).

Sub-pathway: UDP-alpha-D-xylose from UDP-alpha-D-glucuronate
Step 1 of 1: UDP-glucuronate decarboxylase (EC 4.1.1.35). Genes: FMEXI_10385 (A0A8H5IGK1)
  UDP-alpha-D-glucuronate + H(+) = UDP-alpha-D-xylose + CO2 [RHEA:23916]
